A KEGG organism pathway
Organism: Mycolicibacter minnesotensis (Prokaryotes > Bacteria > Actinomycetota > Mycolicibacter)
Derived from the reference map by orthology, which does not show that the pathway is active here.

[Reactions]
  1-Hydroxymethylnaphthalene => 1-Naphthaldehyde. 1-Hydroxymethylnaphthalene + NAD+ <=> 1-Naphthaldehyde + NADH + H+ (R06917, EC 1.1.1.1). Catalysed by alcohol dehydrogenase: MMIN_00990; S-(hydroxymethyl)glutathione dehydrogenase / alcohol dehydrogenase: MMIN_11400, MMIN_18920; alcohol dehydrogenase, propanol-preferring: adhA (MMIN_35930).
  (2-Naphthyl)methanol => 2-Naphthaldehyde. (2-Naphthyl)methanol + NAD+ <=> 2-Naphthaldehyde + NADH + H+ (R06927, EC 1.1.1.1). Catalysed by alcohol dehydrogenase: MMIN_00990; S-(hydroxymethyl)glutathione dehydrogenase / alcohol dehydrogenase: MMIN_11400, MMIN_18920; alcohol dehydrogenase, propanol-preferring: adhA.

Name of this pathway: Naphthalene degradation - Mycolicibacter minnesotensis
KEGG pathway mmin00626
Class: Metabolism > Xenobiotics biodegradation and metabolism
